EMBL GEMs Capnocytophaga gingivalis ATCC 33624: Reactions with no subsystem
Organism: Capnocytophaga gingivalis ATCC 33624
9 reactions and 5 genes.

reaction | equation | compartment | EC | gene rule | PMID
CPPPGOAN2_1: Oxygen Independent coproporphyrinogen-III oxidase | 2 S-Adenosyl-L-methionine + Coproporphyrinogen III + 2 NADPH + 2 Ferredoxin (oxidized form 4:2) -> 2 CO2 + 2 5'-Deoxyadenosine + 2 H+ + 2 L-Methionine + 2 NADP+ + Protoporphyrinogen IX + 2 Ferredoxin (reduced form 4:2) | cytosol | - | WP_002667784.1 | -
Growth: Biomass reaction | 0.000215957 10-Formyltetrahydrofolate + 0.497466 L-Alanine + 0.000215957 S-Adenosyl-L-methionine + 0.286451 L-Arginine + 0.233442 L-Asparagine + 0.233442 L-Aspartate + 52.4155 ATP + 0.00504062 Calcium + 0.00504062 Chloride + 0.000557809 CoA + 9.68419e-05 Co2+ + 0.129292 CTP + 0.000686609 Cu2+ + 0.0886878 L-Cysteine + 0.0253397 DATP + 0.0261638 DCTP + 0.0261638 DGTP + 0.0253397 DTTP + 0.000215957 FAD + 0.00650293 Fe2+ + 0.00756142 Fe3+ + 0.254849 L-Glutamine + 0.254849 L-Glutamate + 0.59329 Glycine + 0.208303 GTP + 47.0666 H2O + 0.0917461 L-Histidine + 0.281354 L-Isoleucine + 0.189029 Potassium + 0.436303 L-Leucine + 0.332324 L-Lysine + 0.148832 L-Methionine + 0.00840103 Magnesium + 0.000215957 5,10-Methylenetetrahydrofolate + 0.000669178 Mn2+ + 9.68419e-05 Menaquinol 8 + 0.00177318 NAD+ + 0.000432883 NADP+ + 0.179414 L-Phenylalanine + 0.214074 L-Proline + 0.000215957 Pyridoxal 5'-phosphate + 0.000215957 Riboflavin + 0.208977 L-Serine + 0.004201 Sulfate + 0.000215957 5,6,7,8-Tetrahydrofolate + 0.000215957 Thiamine diphosphate + 0.245675 L-Threonine + 0.0550478 L-Tryptophan + 0.133541 L-Tyrosine + 0.0968419 Undecaprenyl-diphospho-N-acetylmuramoyl-(N-acetylglucosamine)-L-ala-D-glu-meso-2,6-diaminopimeloyl-D-ala-D-ala + 0.139553 UTP + 0.409798 L-Valine + 0.000330231 Zinc -> 52.2462 ADP + 52.2462 H+ + 52.242 Phosphate + 0.749462 Diphosphate | cytosol | - | - | -
GTHPe_1: Glutathione peroxidase | Oxidized glutathione + 2 H2O <-> 2 Reduced glutathione + Hydrogen peroxide | extracellular space | - | WP_002670176.1 | -
ICH: IMP cyclohydrolase | 5-Formamido-1-(5-phospho-D-ribosyl)imidazole-4-carboxamide -> H2O + IMP | cytosol | 3.5.4.10 | WP_002665440.1 | -
PGK_1: Phosphoglycerate kinase | 3-Phospho-D-glyceroyl phosphate + ADP <-> 3-Phospho-D-glycerate + ATP | cytosol | - | WP_002667945.1 | -
SCYSSL_1: SCYSSL | 2 Reduced glutathione + S-Sulfo-L-cysteine <-> L-Cysteine + Oxidized glutathione + H+ + Sulfite | cytosol | - | - | -
SHSL1_1: O succinylhomoserine lyase  L cysteine | L-Cysteine + O-Succinyl-L-homoserine -> H+ + Succinate + L Cystathionine | cytosol | - | - | -
CYSTGL_1: Cystathionine g lyase | H2O + L Cystathionine -> 2-Oxobutanoate + L-Cysteine + Ammonium | cytosol | - | WP_002665799.1 | -
CYSTL_1: Cystathionine b lyase | H2O + L Cystathionine -> L-Homocysteine + Ammonium + Pyruvate | cytosol | - | WP_002665799.1 | -

Genes: WP_002667784.1, WP_002665799.1, WP_002670176.1, WP_002665440.1, WP_002667945.1